2781599.3 (emmamglass/ProbioticsAndWomensHealth): Reactions with no subsystem
Organism: Streptococcus oriscaviae
88 reactions and 101 genes.
The model names genes by KEGG entries, such as ssk:SSUD12_1690. These are probably homologs, not this organism's own genes.

1. Acylphosphatase, EC 3.6.1.7
   1,3-Bisphospho-D-glycerate + H2O -> 3-Phosphoglycerate + Phosphate + H+  (cytosol)
   Genes: ssk:SSUD12_1690

2. tRNA-guanine:queuine tRNA-ribosyltransferase, EC 2.4.2.29
   Base Q + tRNA guanine <-> tRNA queuine + Guanine  (cytosol)
   Genes: psf:PSE_3210 or sst:SSUST3_0608

3. Pled, EC 2.7.7.65
   2 GTP <-> cdiGMP + 2 PPi + 2 H+  (cytosol)
   Genes: asoc:CB4_03438 or cpaf:C6V80_04745 or mev:Metev_1574 or wsu:WS0344 or tjr:TherJR_1765 or gba:J421_2715 or abas:ACPOL_1579

4. 6-Phospho-Beta-D-Glucosyl-(1->4)-D-Glucose 6-Phosphoglucohydrolase, EC 3.2.1.86
   cellobiose 6-phoshate + H2O <-> beta-D-Glucose + beta-D-Glucose 6-phosphate  (cytosol)
   Genes: strs:SSAL8618_08385 or ssk:SSUD12_1805 or srat:FY406_06515 or sst:SSUST3_1682 or sgo:SGO_1759

5. N-Acetylmuramoyl-Ala amidohydrolase, EC 3.5.1.28
   N-Acetylmuramoyl-Ala + H2O <-> N-Acetyl-D-muramoate + L-Alanine  (cytosol)
   Genes: pep:AQ505_07115 or ssa:SSA_0860 or aeq:AEQU_1161 or aun:AWM73_00700 or aoe:Clos_2439 or dca:Desca_0532 or stn:STND_1949 or pmq:PM3016_5419 or dpm:FNV33_04275

6. Protein biosynthesis
   0.5 L-Alanine + 0.25 L-Arginine + 0.5 L-Asparagine + 0.5 L-Aspartate + 0.05 L-Cysteine + 0.25 L-Glutamine + 0.5 L-Glutamate + 0.5 Glycine + 0.05 L-Histidine + 0.5 L-Isoleucine + 0.5 L-Leucine + 0.5 L-Lysine + 0.25 L-Methionine + 0.5 L-Phenylalanine + 0.25 L-Proline + 0.5 L-Serine + 0.5 L-Threonine + 0.05 L-Tryptophan + 0.25 L-Tyrosine + 0.5 L-Valine + H2O + 20 ATP -> Protein biosynthesis + 20 ADP + 20 Phosphate  (cytosol)

7. Biomass Reaction
   0.4 Protein biosynthesis + 0.15 RNA transcription + 0.05 DNA replication + 0.05 Lipid + 0.2 Cofactor Pool + 20 H2O + 20 ATP -> Biomass + 20 ADP + 20 Phosphate  (cytosol)

8. Purine-Nucleoside:Phosphate Ribosyltransferase, EC 2.4.2.1
   Purine + Ribose 1-phosphate -> Nebularine + Phosphate  (cytosol)
   Genes: srq:SR187_3690 or apv:Apar_0977 or ssk:SSUD12_1423 or ssa:SSA_2046

9. CTP:tRNA cytidylyltransferase, EC 2.7.7.72
   tRNA with a 3' cytidine + CTP <-> tRNA with a 3' CC + PPi + H+  (cytosol)
   Genes: ssut:TL13_0988 or cni:Calni_0967 or fia:NA23_07205

10. ATP:tRNA adenylyltransferase, EC 2.7.7.72
   tRNA with a 3' CC + ATP <-> tRNA with a 3' CCA end + PPi + H+  (cytosol)
   Genes: ssut:TL13_0988 or cni:Calni_0967 or fia:NA23_07205

11. Cyanoglycoside glucohydrolase, EC 3.2.1.21
   Cyanoglycoside + H2O <-> Cyanohydrin + D-Glucose  (cytosol)
   Genes: roc:HF520_00675 or ahw:NCTC11636_01007 or mfol:DXT68_14260 or now:GBF35_11770 or noa:BKM31_32915

12. B-Galactosidase, EC 3.2.1.108, 3.2.1.23
   D-Glucose + Galactose -> LACT + H2O  (cytosol)
   Genes: lrs:PX52LOC_03356 or pbk:Back11_57910

13. ATP:adenylylsulfate 3'-phosphotransferase, EC 2.7.1.25
   Adenylylselenate + ATP <-> 3'-Phosphoadenylylselenate + ADP + H+  (cytosol)
   Genes: fer:FNB15_04195 or bvl:BF3285c1_0489 or gur:Gura_3828 or ksc:CD178_02331 or rpe:RPE_1761

14. Melibiose Galactohydrolase (Glc-A)
   H2O + Melibiose <-> Galactose + ALPHA-D-GLUCOSE  (cytosol)
   Genes: ess:ATZ33_15330 or ssui:T15_0159 or ssq:SSUD9_1551

15. rxn03282, EC 1.1.1.1
   5beta-Cholestane-3alpha,7alpha,26-triol + NAD <-> 3alpha,7alpha-Dihydroxy-5beta-cholestan-26-al + NADH + H+  (cytosol)
   Genes: smu:SMU_1867c or bxe:Bxe_B2357 or ene:ENT_01630

16. O3-Acetyl-L-serine acetate-lyase (adding hydrogen sulfide), EC 2.5.1.47, 2.5.1.49
   O-Acetyl-L-serine + H2S2O3 + trdrd <-> Acetate + H+ + Sulfite + L-Cysteine + trdox  (cytosol)
   Genes: mbry:B1812_01580 or sst:SSUST3_0430 or ssk:SSUD12_0858

17. Hydrogen Sulfide Nadp Oxidoreductase
   3 H2O + NADP + H2S <-> NADPH + 5 H+ + Sulfite  (cytosol)
   Genes: psee:FRP1_04770 or rpc:RPC_0660

18. O-Succinylhomoserine (Thiol)-Lyase, EC 2.5.1.48
   L-Cysteine + O-Succinyl-L-homoserine -> Cystathionine + Succinate + H+  (cytosol)
   Genes: sst:SSUST3_1403

19. 3'(2'),5'-BISPHOSPHATE-NUCLEOTIDASE-RXN, EC 3.1.3.7
   Adenosine 3-5-bisphosphate + H2O -> Phosphate + AMP  (cytosol)
   Genes: dat:HRM2_10850 or pdh:B9T62_09705 or roc:HF520_08895 or sst:SSUST3_1377 or kst:KSMBR1_2007

20. [enzyme]-S-sulfanylcysteine:tRNA-uridine sulfurtransferase(ATP-hydrolysing), EC 2.8.1.4
   tRNA uridine + C15812 + ATP <-> tRNA containing s2U + C15811 + PPi + AMP  (cytosol)
   Genes: ssk:SSUD12_2125

21. Udp-N-Acetyl-D-Galactosamine:D-Glucuronyl-N-Acetyl-1,3-Beta-D-Galactosaminylproteoglycan Beta-1,4-N-Acetylgalactosaminyltransferase, EC 2.4.1.175
   D-Glucuronyl-N-acetyl-1,3-beta-D-galactosaminylproteoglycan + UDP-N-acetyl-D-galactosamine <-> N-Acetyl-beta-D-galactosaminyl-1,4-beta-D-glucuronyl-N-acetyl-1,3- beta-D-galactosaminylproteoglycan + UDP  (cytosol)
   Genes: this:HZT40_01845

22. Alpha-D-Glucuronate:N-Acetyl-Beta-D-Galactosaminyl-(1->4)-Beta-D-Glucuronosyl-Proteoglycan 3-Beta-Glucuronosyltransferase, EC 2.4.1.226
   N-Acetyl-beta-D-galactosaminyl-(1->4)-beta-D- glucuronosylproteoglycan + UDPglucuronate <-> beta-D-Glucuronosyl-(1->3)-N-acetyl-beta-D-galactosaminyl-(1->4)- beta-D-glucuronosylproteoglycan + UDP  (cytosol)
   Genes: this:HZT40_01845

23. Histidinol dehydrogenase, EC 1.1.1.23
   H2O + 2 NAD + L-Histidinol <-> 2 NADH + 3 H+ + L-Histidine  (cytosol)
   Genes: smut:SMUGS5_05685

24. Reduced-Riboflavin:Nad+ Oxidoreductase, EC 1.5.1.30, 1.5.1.41
   NADH + 2 H+ + Riboflavin <-> Reduced riboflavin + NAD  (cytosol)
   Genes: lje:BUE77_07795 or ljf:FI9785_1677

25. Fadh2:Nad+ Oxidoreductase, EC 1.5.1.37
   NADH + FAD + H+ <-> NAD + FADH2  (cytosol)
   Genes: lje:BUE77_07795 or ljf:FI9785_1677

26. NADH:(quinone-acceptor) oxidoreductase, EC 1.6.5.2
   Vitamin K + NADH + H+ <-> Reduced Vitamin K + NAD  (cytosol)
   Genes: dgi:Desgi_2643

27. ATP:N-acetyl-D-glucosamine 1-phosphotransferase, EC 2.7.1.162
   N-Acetyl-beta-D-glucosamine + ATP <-> 2-acetamido-2-deoxy-1-O-phosphonato-alpha-D-glucopyranose + ADP + H+  (cytosol)
   Genes: sgn:SGRA_0649

28. 2-dehydro-L-idonate:NADP+ 5-oxidoreductase, EC 1.1.1.274
   2-Dehydro-D-galactonate + NADP <-> 2,5-diketo-D-gluconate + NADPH + H+  (cytosol)
   Genes: sace:GIY23_21310 or sang:SAIN_1044 or sga:GALLO_0699

29. UDP-glucose:ditrans,octacis-undecaprenyl-phosphate glucose phosphotransferase, EC 2.7.8.31
   (2Z,6Z,10Z,14Z,18Z,22Z,26Z,30Z,34E,38E)-3,7,11,15,19,23,27,31,35,39,43-undecamethyltetratetraconta-2,6,10,14,18,22,26,30,34,38,42-undecaen-1-yl phosphate + UDP-glucose <-> alpha-D-Glucopyranosyl-diphospho-ditrans,octacis-undecaprenol + UMP  (cytosol)
   Genes: saci:Sinac_5390

30. glutathione-disulfide reductase, EC 1.8.1.7
   NADH + H+ + Oxidized glutathione <-> NAD + 2 GSH  (cytosol)
   Genes: llm:llmg_2331 or ssk:SSUD12_0484

31. dTDPglucose 4-epimerase, EC 5.1.3.2
   dTDPglucose <-> dTDP-galactose  (cytosol)
   Genes: srp:SSUST1_1287

32. Glucose 6-Phosphate Dehydrogenase (G6P-A), EC 1.1.1.49
   NADP + 6-O-phosphonato-alpha-D-glucopyranose <-> NADPH + H+ + 6-phospho-D-glucono-1-5-lactone  (cytosol)
   Genes: ssut:TL13_0782

33. Monocarboxylic acid amide amidohydrolase, EC 3.5.1.4
   Monocarboxylic acid amide + H2O <-> Carboxylic acid + NH3  (cytosol)
   Genes: fbt:D770_25305 or vei:Veis_0353 or lagg:B0E33_10030 or ssk:SSUD12_0288

34. Acetaldehyde oxime hydro-lyase, EC 4.99.1.5
   Aldoxime <-> R-CN + H2O  (cytosol)
   Genes: noh:G5V57_16060

35. Atp:L-Selenomethione S-Adenosyltransferase, EC 2.5.1.6
   H2O + ATP + Selenomethionine <-> Se-Adenosylselenomethionine + Phosphate + PPi + H+  (cytosol)
   Genes: slu:KE3_0672 or spa:M6_Spy1147

36. 4-(phosphonooxy)threonine:NAD oxidoreductase, EC 1.1.1.262
   NAD + 4-(Phosphonooxy)-threonine -> NADH + CO2 + 3-Amino-2-oxopropyl phosphate  (cytosol)
   Genes: rhj:HZY79_12550

37. Udp-Glucose:1,2-Diacyl-3-O-(Alpha-D-Glucopyranosyl)-Sn-Glycerol (1->2) Glucosyltransferase, EC 2.4.1.208
   1,2-Diacyl-3-O-(alpha-D-glucopyranosyl)-sn-glycerol + UDP-glucose <-> Glcalpha1->2Glcalpha1->3acyl2Gro + UDP  (cytosol)
   Genes: ssk:SSUD12_0585

38. R05617_c
   14 Farnesylfarnesylgeraniol + 37 1-4-Dihydroxy-2-naphthoate <-> 27 CO2 + 14 PPi + 135 H+ + 47 2dmmq7  (cytosol)
   Genes: ssut:TL13_1554

39. Fructokinase, EC 2.7.1.1, 2.7.1.4
   ATP + D-Fructose <-> ADP + H+ + D-fructose-6-phosphate  (cytosol)
   Genes: sst:SSUST3_1652

40. (S)-2-Aceto-2-hydroxybutanoate pyruvate-lyase (carboxylating), EC 2.2.1.6
   2-Oxobutyrate + 2-Hydroxyethyl-ThPP <-> 2-Aceto-2-hydroxybutanoate + TPP  (cytosol)
   Genes: srp:SSUST1_1773 or sst:SSUST3_1736

41. (S)-2-Acetolactate pyruvate-lyase (carboxylating), EC 2.2.1.6
   Pyruvate + 2-Hydroxyethyl-ThPP <-> TPP + (2S)-2-hydroxy-2-methyl-3-oxobutanoate  (cytosol)
   Genes: srp:SSUST1_1773 or sst:SSUST3_1736

42. 2-Acetolactate pyruvate-lyase (carboxylating), EC 2.2.1.6
   Pyruvate + 2-Hydroxyethyl-ThPP <-> TPP + ALCTT  (cytosol)
   Genes: srp:SSUST1_1773 or sst:SSUST3_1736

43. Aconitate Hydratase, Glyoxysome, EC 4.2.1.3
   Citrate <-> Isocitrate  (cytosol)
   Genes: ssb:SSUBM407_0744

44. Dihydrolipoamide Dehydrogenase, EC 1.8.1.4
   NAD + Dihydrolipoamide <-> NADH + H+ + Lipoamide  (cytosol)
   Genes: ssui:T15_1896

45. PYRUVATEDECARB-RXN, EC 1.2.4.1
   Lipoamide + Pyruvate + H+ -> CO2 + S-Acetyldihydrolipoamide  (cytosol)
   Genes: ssb:SSUBM407_1709 or sst:SSUST3_1691

46. 3-Methyl-2-Oxobutanoate:Lipoamide Oxidoreductase(Decarboxylating And Acceptor-2-Methylpropanoylating), EC 1.2.4.4
   H+ + 3-Methyl-2-oxobutanoate + Lipoamide -> S-(2-Methylpropionyl)-dihydrolipoamide + CO2  (cytosol)
   Genes: rtr:RTCIAT899_CH13570

47. 2-oxoisovalerate dehydrogenase, putative / 3-methyl-2-oxobutanoate dehydrogenase, putative / branched-chain alpha-keto acid dehydrogenase E1 alpha subunit, putative, EC 1.2.4.4
   2-Oxo-3-methylvalerate + H+ + Lipoamide <-> S-(2-Methylbutanoyl)-dihydrolipoamide + CO2  (cytosol)
   Genes: rtr:RTCIAT899_CH13570

48. 4-Carboxy-4-hydroxy-2-oxoadipate hydro-lyase, EC 4.2.1.80
   4-Carboxy-4-hydroxy-2-oxoadipate <-> 4-Carboxy-2-oxo-3-hexenedioate + H2O  (cytosol)
   Genes: ebw:BWG_0239

49. N-acyl-L-homoserine-lactone lactonohydrolase, EC 3.1.1.81
   N-Acyl-L-homoserine lactone + H2O <-> N-Acyl-L-homoserine + H+  (cytosol)
   Genes: dku:Desku_3080

50. precorrin-6Y C5,15-methyltransferase (decarboxylating), EC 2.1.1.132
   Cobalt-precorrin 6B + 2 S-Adenosyl-L-methionine <-> Cobalt-precorrin 8 + CO2 + 2 S-Adenosyl-homocysteine + H+  (cytosol)
   Genes: mcub:MCBB_1203

51. Glycine/Sarcosine/Dimethylglycine N-Methyltransferase, EC 2.1.1.162
   3 S-Adenosyl-L-methionine + Glycine <-> 3 S-Adenosyl-homocysteine + 3 H+ + BET  (cytosol)

52. CDP-Diacylglycerol pyrophostatase (n-C14:0), EC 3.6.1.26
   CDP-1,2-ditetradecanoylglycerol + H2O <-> 1,2-ditetradecanoyl-sn-glycerol 3-phosphate + CMP + H+  (cytosol)

53. myristoyl-1-acylglycerol-3-phosphate O-acyltransferase, EC 2.3.1.51
   Myristoyl-CoA + 1-tetradecanoyl-sn-glycerol 3-phosphate + H+ <-> CoA + 1,2-ditetradecanoyl-sn-glycerol 3-phosphate  (cytosol)

54. diacylglycerol kinase (n-C14:0), EC 2.7.1.107
   ATP + 1,2-Diacyl-sn-glycerol ditetradecanoyl <-> ADP + 1,2-ditetradecanoyl-sn-glycerol 3-phosphate  (cytosol)

55. Phosphatidylglycerol synthase (n-C16:0), EC 2.7.8.5
   CDP-1,2-dihexadecanoylglycerol + Glycerol-3-phosphate <-> Phosphatidylglycerophosphate dihexadecanoyl + CMP  (cytosol)

56. Lipid composition
   0.005 Phosphatidylglycerophosphate ditetradecanoyl + 0.005 Diglucosyl-1,2 dipalmitoylglycerol + 0.005 Diglucosyl-1,2 dimyristoylglycerol + 0.005 Monoglucosyl-1,2 dipalmitoylglycerol + 0.005 Monoglucosyl-1,2 dimyristoylglycerol + 0.005 Phosphatidylglycerophosphate dihexadecanoyl + 0.005 Phosphatidylglycerol dioctadecanoyl -> Lipid  (cytosol)

57. diacylglycerol kinase (n-C16:0), EC 2.7.1.107
   1,2-Diacyl-sn-glycerol dihexadecanoyl + ATP <-> ADP + 1,2-dihexadecanoyl-sn-glycerol 3-phosphate  (cytosol)

58. palmitoyl-1-acylglycerol-3-phosphate O-acyltransferase, EC 2.3.1.51
   1-hexadecanoyl-sn-glycerol 3-phosphate + Palmitoyl-CoA <-> 1,2-dihexadecanoyl-sn-glycerol 3-phosphate + CoA  (cytosol)

59. CDP-Diacylglycerol pyrophostatase (n-C16:0), EC 3.6.1.26
   CDP-1,2-dihexadecanoylglycerol + H2O <-> CMP + H+ + 1,2-dihexadecanoyl-sn-glycerol 3-phosphate  (cytosol)

60. DNA replication
   dATP + 0.5 dCTP + TTP + 0.5 dGTP + 4 ATP + H2O -> DNA replication + 4 ADP + 4 Phosphate + PPi  (cytosol)

61. myristoyl-UDP-glucosyltransferase (monoglucosyl)
   1,2-Diacyl-sn-glycerol ditetradecanoyl + UDP-glucose <-> UDP + Monoglucosyl-1,2 dimyristoylglycerol  (cytosol)

62. myristoyl-UDP-glucosyltransferase (diglucosyl)
   UDP-glucose + Monoglucosyl-1,2 dimyristoylglycerol <-> UDP + Diglucosyl-1,2 dimyristoylglycerol  (cytosol)

63. stearoyl-1-acylglycerol-3-phosphate O-acyltransferase, EC 2.3.1.51
   strcoa + 1-octadecanoyl-sn-glycerol 3-phosphate + H+ <-> CoA + 1,2-dioctadecanoyl-sn-glycerol 3-phosphate  (cytosol)

64. cardiolipin hydrolase (periplasm, n-C18:0)
   cardiolipin tetraoctadecanoyl + H2O <-> 1,2-dioctadecanoyl-sn-glycerol 3-phosphate + Phosphatidylglycerol dioctadecanoyl  (cytosol)

65. cardiolipin synthase (periplasmic, n-C18:0)
   2 Phosphatidylglycerol dioctadecanoyl <-> cardiolipin tetraoctadecanoyl + Glycerol  (cytosol)

66. Palmitoyl-CoA desaturase (n-C16:0CoA -> n-C16:1CoA)
   NADPH + O2 + 2 H+ + Palmitoyl-CoA <-> Hexadecenoyl-CoA + 2 H2O + NADP  (cytosol)

67. Fatty acid oxidation (double bond on even num. carbon), peroxisomal
   7 H2O + 7 NAD + NADPH + 7 O2 + 7 CoA + Hexadecenoyl-CoA <-> 7 NADH + NADP + 8 Acetyl-CoA + 7 H2O2 + 7 H+  (cytosol)

68. Acetyl-Coa Carboxylase (Biotin-Dependent), EC 6.4.1.2
   Carboxybiotin-carboxyl-carrier protein + Acetyl-CoA <-> Holo-[carboxylase] + Malonyl-CoA  (cytosol)
   Genes: ssui:T15_1856 or srp:SSUST1_1678

69. biotin carboxylase, EC 6.3.4.14
   ATP + H2CO3 + Holo-[carboxylase] <-> ADP + Phosphate + H+ + Carboxybiotin-carboxyl-carrier protein  (cytosol)
   Genes: ssut:TL13_1589 or emi:Emin_1183

70. acetyl-CoA:phosphinothricin N-acetyltransferase, EC 2.3.1.183
   L-2-Amino-4-(hydroxymethylphosphinyl)butanoate + Acetyl-CoA <-> N-Acetylphinothricin + CoA + H+  (cytosol)
   Genes: sxi:SXIM_43020

71. fatty acid oxidation (double bonds on even num. carbon), peroxisomal
   Tetradecenoyl-CoA + 6 H2O + 6 NAD + NADPH + 6 O2 + 6 CoA <-> 6 NADH + NADP + 7 Acetyl-CoA + 6 H2O2 + 6 H+  (cytosol)

72. Fatty acid oxidation (double bond on even num. carbon), peroxisomal
   8 H2O + 8 NAD + NADPH + 8 O2 + 8 CoA + Octadecenoyl-CoA <-> 8 NADH + NADP + 9 Acetyl-CoA + 8 H2O2 + 8 H+  (cytosol)

73. Cofactor Pool
   0.005 BIOT + 0.005 PAN + 0.005 Pyridoxol + 0.005 Folate + 0.005 Nicotinamide + 0.005 ABEE + 0.005 Riboflavin + 0.005 Thiamin + 0.005 Co2+ + 0.005 Mn2+ + 0.005 Mg + 0.005 Na+ + 0.005 Ca2+ + 0.005 Fe2+ + 0.005 K+ + 0.005 Cl- + 0.005 Acetyl-CoA + 0.0005 CoA + 0.0005 FAD + 0.005 NAD + 0.005 NADH + 0.005 NADP + 0.005 NADPH + 0.005 ATP + 0.005 ADP + 0.5 Phosphate + 0.005 PPi + 0.005 GTP + 0.005 GDP -> Cofactor Pool  (cytosol)

74. Glycerol-3-Phosphate: Acyl-Coa Acyltransferase (16:0), EC 2.3.1.15
   H+ + Glycerol-3-phosphate + Palmitoyl-CoA <-> CoA + 1-hexadecanoyl-sn-glycerol 3-phosphate  (cytosol)

75. RNA transcription
   0.5 CTP + 0.5 UTP + 2 ATP + 0.5 GTP + H2O -> RNA transcription + 2 ADP + 2 Phosphate + PPi  (cytosol)

76. para-aminobenzoate synthetase component II
   L-Glutamine + Chorismate -> Pyruvate + L-Glutamate + H+ + ABEE  (cytosol)

77. Sodium Pump, EC 3.6.3.9, 7.2.2.l
   2 K+ [extracellular] + 3 Na+ [extracellular] + H2O [extracellular] + ATP [cytosol] <-> 2 K+ [cytosol] + 3 Na+ [cytosol] + ADP [cytosol] + Phosphate [cytosol] + H+ [cytosol]

78. Protoporphyrinogen oxidase, EC 1.3.3.4
   3 O2 + 6 H+ + ProtoporphyrinogenIX <-> Protoporphyrin + 6 H2O  (cytosol)

79. protoporphyrinogen oxidase anaerobic
   ProtoporphyrinogenIX <-> 6 H+ + Protoporphyrin  (cytosol)

80. stearoyl-CoA desaturase (n-C18:0CoA -> n-C18:1CoA)
   NADPH + O2 + 2 H+ + strcoa <-> Octadecenoyl-CoA + 2 H2O + NADP  (cytosol)

81. myristoyl-glycerol-3-phosphate O-acyltransferase, EC 2.3.1.15
   Glycerol-3-phosphate + Myristoyl-CoA <-> CoA + 1-tetradecanoyl-sn-glycerol 3-phosphate  (cytosol)

82. L-lysine:oxygen 6-oxidoreductase (deaminating), EC 1.4.3.20
   H2O + O2 + L-Lysine <-> 2-Aminoadipate 6-semialdehyde + NH3 + H2O2  (cytosol)

83. choline oxidase, EC 1.1.3.17
   H2O + 2 O2 + Choline -> BET + 2 H2O2 + H+  (cytosol)

84. Myristicoyl-CoA desaturase (n-C14:0CoA -> n-C14:1CoA)
   NADPH + O2 + 2 H+ + Myristoyl-CoA <-> 2 H2O + NADP + Tetradecenoyl-CoA  (cytosol)

85. palmitoyl-UDP-glucosyltransferase (monoglucosyl)
   UDP-glucose + 1,2-Diacyl-sn-glycerol dihexadecanoyl <-> UDP + Monoglucosyl-1,2 dipalmitoylglycerol  (cytosol)

86. palmitoyl-UDP-glucosyltransferase (diglucosyl)
   UDP-glucose + Monoglucosyl-1,2 dipalmitoylglycerol <-> UDP + Diglucosyl-1,2 dipalmitoylglycerol  (cytosol)

87. Hydrogen selenide:NADP+ oxidoreductase, EC 1.8.1.2
   3 H2O + 3 NADPH + Selenide <-> 3 NADP + 10 H+ + Selenite  (cytosol)

88. Phosphatidylglycerol synthase (n-C14:0), EC 2.7.8.5
   Glycerol-3-phosphate + CDP-1,2-ditetradecanoylglycerol <-> CMP + Phosphatidylglycerophosphate ditetradecanoyl  (cytosol)

Genes: ssk:SSUD12_1690, psf:PSE_3210, sst:SSUST3_0608, asoc:CB4_03438, cpaf:C6V80_04745, mev:Metev_1574, wsu:WS0344, tjr:TherJR_1765, gba:J421_2715, abas:ACPOL_1579, strs:SSAL8618_08385, ssk:SSUD12_1805, srat:FY406_06515, sst:SSUST3_1682, sgo:SGO_1759, ssui:T15_1856, srp:SSUST1_1678, pep:AQ505_07115, ssa:SSA_0860, aeq:AEQU_1161, aun:AWM73_00700, aoe:Clos_2439, dca:Desca_0532, stn:STND_1949, pmq:PM3016_5419, dpm:FNV33_04275, srq:SR187_3690, apv:Apar_0977, ssk:SSUD12_1423, ssa:SSA_2046, ssut:TL13_0988, cni:Calni_0967, fia:NA23_07205, roc:HF520_00675, ahw:NCTC11636_01007, mfol:DXT68_14260, now:GBF35_11770, noa:BKM31_32915, fer:FNB15_04195, bvl:BF3285c1_0489, gur:Gura_3828, ksc:CD178_02331, rpe:RPE_1761, ess:ATZ33_15330, ssui:T15_0159, ssq:SSUD9_1551, smu:SMU_1867c, bxe:Bxe_B2357, ene:ENT_01630, mbry:B1812_01580, sst:SSUST3_0430, ssk:SSUD12_0858, dat:HRM2_10850, pdh:B9T62_09705, roc:HF520_08895, sst:SSUST3_1377, kst:KSMBR1_2007, ssk:SSUD12_2125, this:HZT40_01845, smut:SMUGS5_05685, lje:BUE77_07795, ljf:FI9785_1677, dgi:Desgi_2643, sgn:SGRA_0649, sace:GIY23_21310, sang:SAIN_1044, sga:GALLO_0699, psee:FRP1_04770, rpc:RPC_0660, sst:SSUST3_1403, saci:Sinac_5390, llm:llmg_2331, ssk:SSUD12_0484, srp:SSUST1_1287, ssut:TL13_0782, ssb:SSUBM407_1709, sst:SSUST3_1691, fbt:D770_25305, vei:Veis_0353, lagg:B0E33_10030, ssk:SSUD12_0288, noh:G5V57_16060, ssut:TL13_1589, emi:Emin_1183, slu:KE3_0672, spa:M6_Spy1147, rtr:RTCIAT899_CH13570, rhj:HZY79_12550, ssk:SSUD12_0585, ssut:TL13_1554, sst:SSUST3_1652, lrs:PX52LOC_03356, pbk:Back11_57910, srp:SSUST1_1773, sst:SSUST3_1736, ssb:SSUBM407_0744, ssui:T15_1896, ebw:BWG_0239, dku:Desku_3080, mcub:MCBB_1203, sxi:SXIM_43020